Coenzyme metabolism > prenylquinone biosynthesis > ubiquinone biosynthesis > C-methyltransferase (COQ5)
Amborella trichopoda, MapMan bin assignment (PLAZA 5.0)

Identifier: 7.8.3.3
Parent bin: Coenzyme metabolism > prenylquinone biosynthesis > ubiquinone biosynthesis

Genes assigned to this bin (1):
- ATR0686G131
